Entner-Doudoroff pathway in Parapontixanthobacter aurantiacus

Class: Carbohydrate metabolism. Proteins placed by automatic annotation (unreviewed entries).

Member: phosphogluconate dehydratase (EC 4.2.1.12). Genes: edd (GRI38_00710, A0A844ZAK8)
  6-phospho-D-gluconate = 2-dehydro-3-deoxy-6-phospho-D-gluconate + H2O [RHEA:17277]
